L-methionine biosynthesis via salvage pathway in Thiothrix caldifontis

Class: Amino-acid biosynthesis. Proteins placed by automatic annotation (unreviewed entries).

Sub-pathway: L-methionine from S-methyl-5-thio-alpha-D-ribose 1-phosphate
Step 1 of 6: S-methyl-5-thioribose-1-phosphate isomerase (EC 5.3.1.23). Genes: mtnA (SAMN05660964_02240, A0A1H4DHW6)
  5-(methylsulfanyl)-alpha-D-ribose 1-phosphate = 5-(methylsulfanyl)-D-ribulose 1-phosphate [RHEA:19989]
  5-deoxy-alpha-D-ribose 1-phosphate = 5-deoxy-D-ribulose 1-phosphate [RHEA:61296]
Step 2 of 6: methylthioribulose 1-phosphate dehydratase (EC 4.2.1.109). Genes: mtnB (SAMN05660964_00435, A0A1H3WI65)
  5-(methylsulfanyl)-D-ribulose 1-phosphate = 5-methylsulfanyl-2,3-dioxopentyl phosphate + H2O [RHEA:15549]
Step 3 of 6: acireductone synthase (EC 3.1.3.77). Genes: mtnC (SAMN05660964_00433, A0A1H3WGE9)
  5-methylsulfanyl-2,3-dioxopentyl phosphate + H2O = 1,2-dihydroxy-5-(methylsulfanyl)pent-1-en-3-one + phosphate [RHEA:21700]
Step 5 of 6: acireductone dioxygenase (Fe(2+)-requiring) (EC 1.13.11.54); acireductone dioxygenase (Ni(2+)-requiring) (EC 1.13.11.53). Genes: mtnD (SAMN05660964_00434, A0A1H3WGH7)
  1,2-dihydroxy-5-(methylsulfanyl)pent-1-en-3-one + O2 = 4-methylsulfanyl-2-oxobutanoate + formate + 2 H(+) [RHEA:24504]
  1,2-dihydroxy-5-(methylsulfanyl)pent-1-en-3-one + O2 = 3-(methylsulfanyl)propanoate + CO + formate + 2 H(+) [RHEA:14161]
